One subsystem of AGORA2 Lactobacillus ingluviei str Autruche 4, a genome-scale metabolic model of Lactobacillus ingluviei str Autruche 4, version 2.01: 46 reactions and 24 genes.
Reactions are grouped by the subsystem they have in other AGORA2 strains.

- AMP + ATP ⇌ 2 ADP in the cytoplasm. Adenylate Kinase (EC 2.7.4.3), encoded by BN54_RS04820.
- AMP + triphosphate(5-) ⇌ ADP + Diphosphate in the cytoplasm. adenylate kinase (Inorganic triphosphate) (EC 2.7.4.3), encoded by BN54_RS04820.
- ADPribose + Water → AMP + 2 proton + alpha-D-Ribose 5-phosphate in the cytoplasm. ADPribose Diphosphatase (EC 3.6.1.13), encoded by BN54_RS00245.
- L-aspartate + GTP + IMP → N6-(1,2-Dicarboxyethyl)-AMP + GDP + 2 proton + hydrogenphosphate in the cytoplasm. Adenylosuccinate Synthase (EC 6.3.4.4), encoded by BN54_RS05815.
- Water + adenosine 3,5-bismonophosphate(4-) → AMP + hydrogenphosphate in the cytoplasm. 3, 5-Bisphosphate Nucleotidase (EC 3.1.3.7, 3.1.3.97), no gene assigned.
- ATP + Cytidine → ADP + CMP + proton in the cytoplasm. ATPcytidine 5-Phosphotransferase (EC 2.7.1.213, 2.7.1.48), encoded by BN54_RS03100.
- Cytidine + GTP → CMP + GDP + proton in the cytoplasm. cytidine kinase (GTP) (EC 2.7.1.213, 2.7.1.48), encoded by BN54_RS03100.
- Cytidine + ITP(3-) → CMP + proton + IDP(3-) in the cytoplasm. ITPcytidine 5-phosphotransferase (EC 2.7.4.14), encoded by BN54_RS01405.
- ATP + CMP ⇌ ADP + CDP in the cytoplasm. Cytidylate Kinase (CMP) (EC 2.7.4.14, 2.7.4.25), encoded by BN54_RS01405.
- CDP + Reduced thioredoxin → dCDP + Water + Oxidized thioredoxin in the cytoplasm. Ribonucleoside-Diphosphate Reductase (CDP) (EC 1.17.4.1), encoded by BN54_RS09105 and BN54_RS09100 and BN54_RS06280.
- ATP + dCMP ⇌ ADP + dCDP in the cytoplasm. Cytidylate Kinase (dCMP) (EC 2.7.4.13, 2.7.4.14, 2.7.4.25), encoded by BN54_RS01405.
- ATP + Deoxyuridine → ADP + dUMP + proton in the cytoplasm. Deoxyuridine Kinase (ATP:Deoxyuridine) (EC 2.7.1.145, 2.7.1.21), encoded by BN54_RS01105.
- dUMP + 5,10-Methylenetetrahydrofolate → 7,8-Dihydrofolate + dTMP in the cytoplasm. Thymidylate Synthase (EC 2.1.1.45), encoded by BN54_RS01590.
- ATP + dTMP → ADP + dTDP in the cytoplasm. DTMP Kinase (EC 2.7.4.12, 2.7.4.13, 2.7.4.9), encoded by BN54_RS05395.
- ATP + dTDP ⇌ ADP + dTTP in the cytoplasm. Nucleoside-Diphosphate Kinase (ATP:dTDP) (EC 2.7.4.6), no gene assigned.
- Deoxyuridine + hydrogenphosphate ⇌ 2-Deoxy-D-ribose 1-phosphate + uracil in the cytoplasm. Deoxyuridine Phosphorylase (EC 2.4.2.1, 2.4.2.2, 2.4.2.3, 2.4.2.4), encoded by BN54_RS04000 or BN54_RS01240.
- ATP + GMP ⇌ ADP + GDP in the cytoplasm. Guanylate Kinase (GMP:ATP) (EC 2.7.4.8), encoded by BN54_RS07880 or BN54_RS03835.
- Water + IMP + Nicotinamide adenine dinucleotide → proton + Nicotinamide adenine dinucleotide - reduced + Xanthosine 5-phosphate in the cytoplasm. IMP Dehydrogenase (EC 1.1.1.205), encoded by BN54_RS06630.
- Water + Xanthosine 5-phosphate → hydrogenphosphate + xanthosine in the cytoplasm. 5-Nucleotidase (XMP) (EC 3.1.3.5), encoded by BN54_RS02830.
- hydrogenphosphate + xanthosine ⇌ alpha-D-Ribose 1-phosphate + Xanthine in the cytoplasm. Purine-Nucleoside Phosphorylase (Xanthosine) (EC 2.4.2.-, 2.4.2.1), encoded by BN54_RS04000.
- Adenosine + hydrogenphosphate ⇌ Adenine + alpha-D-Ribose 1-phosphate in the cytoplasm. Purine-Nucleoside Phosphorylase (Adenosine) (EC 2.4.2.1), encoded by BN54_RS04000.
- Water + xanthosine → D-ribose + Xanthine in the cytoplasm. Xanthosine hydrolase (EC 3.2.2.8), encoded by BN54_RS07840 or BN54_RS06595 or BN54_RS05600.
- Water + Inosine → Hypoxanthine + D-ribose in the cytoplasm. Inosine hydrolase (EC 3.2.2.8), encoded by BN54_RS05600 or BN54_RS06595 or BN54_RS07840.
- ATP + GDP ⇌ ADP + GTP in the cytoplasm. Nucleoside-Diphosphate Kinase (ATP:GDP) (EC 2.7.4.6), no gene assigned.
- ATP + UDP ⇌ ADP + UTP in the cytoplasm. Nucleoside-Diphosphate Kinase (ATP:UDP) (EC 2.7.4.6), no gene assigned.
- ATP + Ammonium + UTP → ADP + CTP + 2 proton + hydrogenphosphate in the cytoplasm. CTP Synthase (NH3) (EC 6.3.4.2), encoded by BN54_RS07125.
- CTP + Reduced thioredoxin → dCTP + Water + Oxidized thioredoxin in the cytoplasm. ribonucleoside-triphosphate reductase (CTP) (EC 1.17.4.2), encoded by BN54_RS00925.
- Cytidine + UTP → CMP + proton + UDP in the cytoplasm. UTPcytidine 5-phosphotransferase (EC 2.7.1.48), encoded by BN54_RS03100.
- Reduced thioredoxin + UTP → dUTP + Water + Oxidized thioredoxin in the cytoplasm. ribonucleoside-triphosphate reductase (UTP) (EC 1.17.4.2), encoded by BN54_RS00925.
- AMP + Water → Adenosine + hydrogenphosphate in the cytoplasm. 5-Nucleotidase (AMP) (EC 3.1.3.5), encoded by BN54_RS02830.
- GMP + Water → Guanosine + hydrogenphosphate in the cytoplasm. 5-Nucleotidase (GMP) (EC 3.1.3.5), encoded by BN54_RS02830.
- Guanosine + Water → Guanine + D-ribose in the cytoplasm. Guanosine ribohydrolase (EC 3.2.2.1), encoded by BN54_RS07840 or BN54_RS06595 or BN54_RS05600.
- ADP + Reduced thioredoxin → dADP + Water + Oxidized thioredoxin in the cytoplasm. Ribonucleoside-Diphosphate Reductase (ADP) (EC 1.17.4.1), encoded by BN54_RS06280 and BN54_RS09100 and BN54_RS09105.
- dATP + GMP ⇌ dADP + GDP in the cytoplasm. guanylate kinase (GMPdATP) (EC 2.7.4.8), encoded by BN54_RS07880 or BN54_RS03835.
- ATP + dAMP(2-) ⇌ ADP + dADP in the cytoplasm. ATP:AMP Phosphotransferase Ec:2.7.4.11, encoded by BN54_RS04820.
- GDP + Reduced thioredoxin → dGDP + Water + Oxidized thioredoxin in the cytoplasm. Ribonucleoside-Diphosphate Reductase (GDP) (EC 1.17.4.1), encoded by BN54_RS09105 and BN54_RS06280 and BN54_RS09100.
- ATP + dGMP ⇌ ADP + dGDP in the cytoplasm. Deoxyguanylate Kinase (dGMP:ATP) (EC 2.7.4.12, 2.7.4.13, 2.7.4.8), encoded by BN54_RS07880 or BN54_RS03835.
- Reduced thioredoxin + UDP → dUDP + Water + Oxidized thioredoxin in the cytoplasm. Ribonucleoside-Diphosphate Reductase (UDP) (EC 1.17.4.1), encoded by BN54_RS09105 and BN54_RS09100 and BN54_RS06280.
- ATP + Reduced thioredoxin → dATP + Water + Oxidized thioredoxin in the cytoplasm. ribonucleoside-triphosphate reductase (ATP) (EC 1.17.4.2), encoded by BN54_RS00925.
- GTP + Reduced thioredoxin → dGTP + Water + Oxidized thioredoxin in the cytoplasm. ribonucleoside-triphosphate reductase (GTP) (EC 1.17.4.2), encoded by BN54_RS00925.
- ATP + Thymidine → ADP + dTMP + proton in the cytoplasm. Thymidine Kinase (ATP:Thymidine) (EC 2.7.1.145, 2.7.1.21), encoded by BN54_RS01105.
- ATP + UMP ⇌ ADP + UDP in the cytoplasm. UMP Kinase (EC 2.7.4.14, 2.7.4.22, 2.7.4.4), no gene assigned.
- ATP + 2-deoxyadenosine → ADP + dAMP(2-) + proton in the cytoplasm. Deoxyadenosine Kinase (EC 2.7.1.145, 2.7.1.74, 2.7.1.76), encoded by (BN54_RS03390 or BN54_RS08625) and (BN54_RS08625 or BN54_RS03390).
- dAMP(2-) + Water → 2-deoxyadenosine + hydrogenphosphate in the cytoplasm. 5-Nucleotidase (dAMP) (EC 3.1.3.5, 3.1.3.89), encoded by BN54_RS02830.
- dGMP + Water → Deoxyguanosine + hydrogenphosphate in the cytoplasm. 5-Nucleotidase (dGMP) (EC 3.1.3.5, 3.1.3.89), encoded by BN54_RS02830.
- ATP + Deoxyguanosine → ADP + dGMP + proton in the cytoplasm. ATP:Deoxyguanosine 5-Phosphotransferase (EC 2.7.1.113), encoded by (BN54_RS03390 or BN54_RS08625) and (BN54_RS08625 or BN54_RS03390).

Genes: BN54_RS04820, BN54_RS00245, BN54_RS05815, BN54_RS07125, BN54_RS03100, BN54_RS01405, BN54_RS03390, BN54_RS08625, BN54_RS07880, BN54_RS03835, BN54_RS05395, BN54_RS01105, BN54_RS04000, BN54_RS01240, BN54_RS07840, BN54_RS06595, BN54_RS05600, BN54_RS06630, BN54_RS02830, BN54_RS06280, BN54_RS09100, BN54_RS09105, BN54_RS00925, BN54_RS01590

Subsystem: Nucleotide interconversion